MapMan bin: Cytoskeleton organisation > actin and tubulin folding > CCT chaperonin folding complex > subunit delta (CCT4)
Species: Lactuca sativa
Database: MapMan bin assignment (PLAZA 5.0)
Identifier: 20.3.1.4
Parent bin: Cytoskeleton organisation > actin and tubulin folding > CCT chaperonin folding complex

Genes assigned to this bin (1):
- Lsat_1_v5_gn_5_156500
